# Chromatin organisation > organelle machinery > SWI-B chromatin-remodeling complexes > component SWIB

Organism: Sorghum bicolor
Source: MapMan bin assignment (PLAZA 5.0)

Genes assigned to this bin (3):
- LOC8065846 (upstream activation factor subunit spp27)
- LOC8057506 (protein TRI1)
- LOC8085909 (upstream activation factor subunit UAF30)

Identifier: 12.6.1.1
Parent bin: Chromatin organisation > organelle machinery > SWI-B chromatin-remodeling complexes
